Lipoprotein biosynthesis (signal peptide cleavage) in Agromyces mariniharenae

Class: Protein modification. Proteins placed by automatic annotation (unreviewed entries).

Other members. Genes: lspA (FYC51_18265, A0A5S4V0M0)
